Lipoprotein biosynthesis (N-acyl transfer) in Azonexus hydrophilus

Class: Protein modification. Proteins placed by automatic annotation (unreviewed entries).

Member: apolipoprotein N-acyltransferase (EC 2.3.1.269). Genes: lnt (BJN45_09060, A0A1R1I4E7)
  N-terminal S-1,2-diacyl-sn-glyceryl-L-cysteinyl-[lipoprotein] + a glycerophospholipid = N-acyl-S-1,2-diacyl-sn-glyceryl-L-cysteinyl-[lipoprotein] + a 2-acyl-sn-glycero-3-phospholipid + H(+) [RHEA:48228]
